# Chromatin organisation > nucleosome remodeling > other chromatin remodeling activities > SSO1653-like group > chromatin remodeling factor (ERCC6)

Organism: Quercus lobata
Source: MapMan bin assignment (PLAZA 5.0)

Genes assigned to this bin (4):
- CHR24 (chromatin remodeling 24)
- CHR8 (chromatin remodeling 8)
- QL08p039603
- QL10p041836

Identifier: 12.4.8.2.3
Parent bin: Chromatin organisation > nucleosome remodeling > other chromatin remodeling activities > SSO1653-like group
